A KEGG organism pathway
Organism: Pseudomonas kurunegalensis (Prokaryotes > Bacteria > other Gammaproteobacteria > Pseudomonas)
Projected from a reference pathway through KEGG orthologs, so not all of it need apply to this organism.

Interactions and regulation (reference wiring, genes placed by orthology)
Key: -> activation, -| inhibition, => induced expression, =| repressed expression, --- binding, -+- dissociation, ..> indirect effect, -/- lost interaction, ... state change.
QQ992_01965 [MMAB]/QQ992_23275 [MMAB] -> Cob(II)alamin (binding/association)

Genes
QQ992_01965: cob(I)yrinic acid a,c-diamide adenosyltransferase [K00798; EC 2.5.1.17]
QQ992_23275: cob(I)yrinic acid a,c-diamide adenosyltransferase [K00798; EC 2.5.1.17]
metH (QQ992_09755): methionine synthase [K00548; EC 2.1.1.13]

The pathway described above: Cobalamin transport and metabolism - Pseudomonas kurunegalensis
KEGG pathway pkk04980
Class: Organismal Systems > Digestive system
